Organism: Neotamlana nanhaiensis. Proteins placed by automatic annotation (unreviewed entries).

Sub-pathway: protoheme from protoporphyrin-IX
Step 1 of 1: protoporphyrin ferrochelatase (EC 4.98.1.1); coproporphyrin ferrochelatase (EC 4.99.1.9). Genes: hemH (PK35_15725, A0A0D7W0D1)
  heme b + 2 H(+) = protoporphyrin IX + Fe(2+) [RHEA:22584]
  Fe-coproporphyrin III + 2 H(+) = coproporphyrin III + Fe(2+) [RHEA:49572]

Pathway: protoheme biosynthesis (porphyrin-containing compound metabolism) in Neotamlana nanhaiensis.
